Organism: Amedibacterium intestinale. Proteins placed by automatic annotation (unreviewed entries).

Sub-pathway: IMP from hypoxanthine
Step 1 of 1: hypoxanthine phosphoribosyltransferase (EC 2.4.2.8). Genes: hpt (Aargi30884_18890, A0A6N4TIC9)
  GMP + diphosphate = guanine + 5-phospho-alpha-D-ribose 1-diphosphate [RHEA:25424]
  IMP + diphosphate = hypoxanthine + 5-phospho-alpha-D-ribose 1-diphosphate [RHEA:17973]

Pathway: IMP biosynthesis via salvage pathway (purine metabolism) in Amedibacterium intestinale.
